Ether lipid biosynthesis in Helobdella robusta

Class: Glycerolipid metabolism. Proteins placed by automatic annotation (unreviewed entries).

Member: alkylglycerone-phosphate synthase (EC 2.5.1.26). Genes: 20210030 (T1FMI1)
  a long chain fatty alcohol + a 1-acylglycerone 3-phosphate = a 1-O-alkylglycerone 3-phosphate + a long-chain fatty acid + H(+) [RHEA:36171]
